One subsystem of AGORA2 Faecalibacterium prausnitzii A2 165, a genome-scale metabolic model of Faecalibacterium prausnitzii A2 165, version 2.01: 14 reactions and 18 genes.

- S-Adenosyl-L-homocysteine + H2O <-> Adenosine + L-homocysteine in the cytosol. Adenosylhomocysteinase (EC 3.3.1.1), encoded by g.1372.peg.45.
- O-Acetyl-L-homoserine + Reduced thioredoxin + thiosulfate(2-) <-> Acetate + H+ + L-homocysteine + Sulfite + Oxidized thioredoxin in the cytosol. O-Acetyl-L-homoserine acetate-lyase (EC 2.5.1.49), encoded by 411483.3.peg.2017 or 411483.3.peg.2408.
- O-Acetyl-L-serine + Reduced thioredoxin + thiosulfate(2-) <-> Acetate + L-cysteine + H+ + Sulfite + Oxidized thioredoxin in the cytosol. cysteine synthase (Thiosulfate) (EC 2.5.1.47), encoded by 411483.3.peg.2256 or 411483.3.peg.2728.
- L-homocysteine + L-serine -> L-cystathionine + H2O in the cytosol. Cystathionine Beta-Synthase (EC 4.2.1.22), encoded by 411483.3.2256_5.peg or 411483.3.2728_5.peg.
- 5-Methyltetrahydrofolate + L-homocysteine <-> H+ + L-methionine + 5,6,7,8-Tetrahydrofolate in the cytosol. 5-MethyltetrahydrofolateL-homocysteine S-methyltransferase (EC 2.1.1.13), encoded by 411483.3.peg.2014.
- ATP + H2O + L-methionine -> S-Adenosyl-L-methionine + phosphate + Diphosphate in the cytosol. Methionine Adenosyltransferase (EC 2.5.1.6), encoded by g.1372.peg.2659.
- S-Adenosyl-L-homocysteine + H2O <-> Adenine + S-Ribosyl-L-homocysteine in the cytosol. S-adenosylhomocysteine nucleosidase reversible (EC 3.2.2.9), encoded by g.1372.peg.1411 and g.1372.peg.1411.
- S-Ribosyl-L-homocysteine -> 4,5-dihydroxy-2,3-pentanedione + L-homocysteine in the cytosol. S-ribosylhomocysteine cleavage enzyme (EC 4.4.1.21), encoded by g.1372.peg.2627.
- Acetyl-CoA + L-homoserine <-> O-Acetyl-L-homoserine + CoA in the cytosol. homoserine O-trans-acetylase (EC 2.3.1.31), encoded by 411483.3.2409.peg.
- 3-Mercaptolactate + NAD+ <-> H+ + 3-mercaptopyruvate + NADH in the cytosol. 3-Mercaptolactate:NAD+ Oxidoreductase (EC 1.1.1.27), encoded by g.1372.peg.227.
- Acetyl-CoA + L-serine -> O-Acetyl-L-serine + CoA in the cytosol. Serine acetyltransferase (EC 2.3.1.30), encoded by 411483.3.291_1.peg.
- O-Acetyl-L-serine + Hydrogen sulfide -> Acetate + L-cysteine + H+ in the cytosol. cysteine synthase (EC 2.5.1.47), encoded by 411483.3.2256_5.peg or 411483.3.2728_5.peg.
- Hydrogen sulfide + O-Succinyl-L-homoserine -> H+ + L-homocysteine + Succinate in the cytosol. O-succinylhomoserine lyase (H2S), irreversible (EC 4.2.99.9), encoded by g.1372.peg.1070 or g.1372.peg.1218.
- L-serine -> Ammonium + Pyruvate in the cytosol. L-Serine Ammonia-Lyase Ec:4.3.1.17, encoded by g.1372.peg.354 and g.1372.peg.516.

Genes: g.1372.peg.45, g.1372.peg.1411, 411483.3.peg.2017, 411483.3.peg.2408, 411483.3.2256_5.peg, 411483.3.2728_5.peg, 411483.3.peg.2256, 411483.3.peg.2728, 411483.3.2409.peg, g.1372.peg.227, g.1372.peg.2659, 411483.3.peg.2014, g.1372.peg.2627, 411483.3.291_1.peg, g.1372.peg.1070, g.1372.peg.1218, g.1372.peg.354, g.1372.peg.516

Subsystem: Methionine and cysteine metabolism